Organism: Actinacidiphila alni. Proteins placed by automatic annotation (unreviewed entries).

Sub-pathway: L-valine from pyruvate
Step 1 of 4: acetolactate synthase (EC 2.2.1.6). Genes: SAMN05216251_11852 (A0A1I2JNL7), SAMN05216251_11853 (A0A1I2JNM7)
  2 pyruvate + H(+) = (2S)-2-acetolactate + CO2 [RHEA:25249]
Step 2 of 4: ketol-acid reductoisomerase (NADP(+)) (EC 1.1.1.86); ketol-acid reductoisomerase [NAD(P)(+)] (EC 1.1.1.383). Genes: ilvC (SAMN05216251_11851, A0A1I2JHH8)
  (2R)-2,3-dihydroxy-3-methylbutanoate + NADP(+) = (2S)-2-acetolactate + NADPH + H(+) [RHEA:22068]
  (2R,3R)-2,3-dihydroxy-3-methylpentanoate + NADP(+) = (S)-2-ethyl-2-hydroxy-3-oxobutanoate + NADPH + H(+) [RHEA:13493]
Step 3 of 4: dihydroxy-acid dehydratase (EC 4.2.1.9). Genes: ilvD (SAMN05216251_1425, A0A1I2MRP7)
  (2R)-2,3-dihydroxy-3-methylbutanoate = 3-methyl-2-oxobutanoate + H2O [RHEA:24809]
  (2R,3R)-2,3-dihydroxy-3-methylpentanoate = (S)-3-methyl-2-oxopentanoate + H2O [RHEA:27694]
Step 4 of 4: branched-chain-amino-acid transaminase (EC 2.6.1.42). Genes: SAMN05216251_11844 (A0A1I2JNF1)
  L-isoleucine + 2-oxoglutarate = (S)-3-methyl-2-oxopentanoate + L-glutamate [RHEA:24801]
  L-valine + 2-oxoglutarate = 3-methyl-2-oxobutanoate + L-glutamate [RHEA:24813]
  L-leucine + 2-oxoglutarate = 4-methyl-2-oxopentanoate + L-glutamate [RHEA:18321]

Pathway: L-valine biosynthesis (amino-acid biosynthesis) in Actinacidiphila alni.
